One subsystem of Path2Models BMID000000142002, a genome-scale metabolic model of Staphylococcus carnosus (strain TM300): 22 reactions and 17 genes.
The model assigns no subsystems; reactions are grouped by the KEGG pathway of their KEGG reaction, so a group may be only a fragment of its pathway. Arrows are two-way because the pipeline did not curate directions.

1. dihydrofolate:NAD+ oxidoreductase, EC 1.5.1.3
   H(+) + NADH(2-) + folate <-> dihydrofolate(2-) + NAD(+)  (intracellular)
   Genes: Sca_1070

2. 5,6,7,8-tetrahydrofolate:NAD+ oxidoreductase, EC 1.5.1.3
   H(+) + NADH(2-) + dihydrofolate(2-) <-> (6S)-5,6,7,8-tetrahydrofolate + NAD(+)  (intracellular)
   Genes: Sca_1070

3. 5,6,7,8-tetrahydrofolate:NAD+ oxidoreductase, EC 1.5.1.3
   2 H(+) + 2 NADH(2-) + folate <-> (6S)-5,6,7,8-tetrahydrofolate + 2 NAD(+)  (intracellular)
   Genes: Sca_1070

4. 5,6,7,8-tetrahydrofolate:NADP+ oxidoreductase, EC 1.5.1.3
   H(+) + dihydrofolate(2-) + NADPH <-> NADP(+) + (6S)-5,6,7,8-tetrahydrofolate  (intracellular)
   Genes: Sca_1070

5. dihydrofolate:NADP+ oxidoreductase, EC 1.5.1.3
   H(+) + NADPH + folate <-> dihydrofolate(2-) + NADP(+)  (intracellular)
   Genes: Sca_1070

6. 7,8-dihydropteroate:L-glutamate ligase (ADP-forming), EC 6.3.2.12, 6.3.2.17
   H(+) + dihydrofolate(2-) + ADP + phosphate <-> ATP + L-glutamate + 7,8-dihydropteroate  (intracellular)
   Genes: Sca_1267 or Sca_1268

7. 2-amino-4-hydroxy-6-hydroxymethyl-7,8-dihydropteridine-diphosphate:4-aminobenzoate 2-amino-4-hydroxydihydropteridine-6-methenyltransferase, EC 2.5.1.15
   2-Amino-4-hydroxy-6-hydroxymethyl-7,8-dihydropteridine diphosphate + 4-aminobenzoate <-> diphosphate(3-) + 7,8-dihydropteroate  (intracellular)
   Genes: Sca_0165

8. 2-amino-4-hydroxy-6-hydroxymethyl-7,8-dihydropteridine:4-aminobenzoate 2-amino-4-hydroxydihydropteridine-6-methenyltransferase, EC 2.5.1.15
   H2O + 7,8-dihydropteroate <-> 4-aminobenzoate + 2-amino-6-(hydroxymethyl)-7,8-dihydropteridin-4-ol  (intracellular)
   Genes: Sca_0165

9. ATP:2-amino-4-hydroxy-6-hydroxymethyl-7,8-dihydropteridine 6'-pyrophosphotransferase, EC 2.7.6.3
   H(+) + 2-Amino-4-hydroxy-6-hydroxymethyl-7,8-dihydropteridine diphosphate + AMP <-> ATP + 2-amino-6-(hydroxymethyl)-7,8-dihydropteridin-4-ol  (intracellular)
   Genes: Sca_0167

10. 2-amino-4-hydroxy-6-(D-erythro-1,2,3-trihydroxypropyl)-7,8-dihydropteridine glycolaldehyde-lyase, EC 4.1.2.25
   7,8-dihydroneopterin <-> glycolaldehyde + 2-amino-6-(hydroxymethyl)-7,8-dihydropteridin-4-ol  (intracellular)
   Genes: Sca_0166

11. 4-amino-4-deoxychorismate pyruvate-lyase, EC 4.1.3.38
   H(+) + pyruvate + 4-aminobenzoate <-> 4-amino-4-deoxychorismate(1-)  (intracellular)
   Genes: Sca_0363

12. chorismate:L-glutamine aminotransferase, EC 2.6.1.85
   chorismate(2-) + L-glutamine zwitterion <-> 4-amino-4-deoxychorismate(1-) + L-glutamate  (intracellular)
   Genes: Sca_0361 or Sca_0362

13. Tetrahydrofolyl-[Glu](n):L-glutamate gamma-ligase (ADP-forming), EC 6.3.2.17
   Tetrahydrofolyl-[Glu](n) + ATP + L-glutamate <-> Tetrahydrofolyl-[Glu](n) + ADP + phosphate  (intracellular)
   Genes: Sca_1267 or Sca_1268

14. Tetrahydrofolate:L-glutamate gamma-ligase (ADP-forming), EC 6.3.2.17
   ATP + (6S)-5,6,7,8-tetrahydrofolate + L-glutamate <-> a tetrahydrofolate-glutamate + ADP + phosphate  (intracellular)
   Genes: Sca_1267 or Sca_1268

15. GTP 8,9-lyase (cyclic pyranopterin monophosphate-forming), EC 4.1.99.18
   H2O + GTP <-> diphosphate(3-) + cyclic pyranopterin monophosphate hydrate  (intracellular)
   Genes: Sca_1756 or Sca_1763

16. R09395
   cyclic pyranopterin monophosphate hydrate + 2 a sulfur acceptor <-> Molybdopterin  (intracellular)
   Genes: Sca_1758 or Sca_1759

17. 5,6,7,8-tetrahydrofolate:NADP+ oxidoreductase, EC 1.5.1.3
   2 H(+) + 2 NADPH + folate <-> 2 NADP(+) + (6S)-5,6,7,8-tetrahydrofolate  (intracellular)
   Genes: Sca_1070

18. 7-aminomethyl-7-carbaguanine:NADP+ oxidoreductase, EC 1.7.1.13
   3 H(+) + 7-cyano-7-deazaguanine + 2 NADPH <-> 7-ammoniomethyl-7-deazaguanine + 2 NADP(+)  (intracellular)
   Genes: Sca_0376

19. 7-carboxy-7-carbaguanine:ammonia ligase (ADP-forming), EC 6.3.4.20
   H(+) + H2O + 7-cyano-7-deazaguanine + ADP + phosphate <-> NH4(+) + ATP + 7-carboxy-7-deazaguanine  (intracellular)
   Genes: Sca_0360

20. 6-carboxy-5,6,7,8-tetrahydropterin ammonia-lyase, EC 4.3.99.3
   H(+) + 6-carboxy-5,6,7,8-tetrahydropterin <-> NH4(+) + 7-carboxy-7-deazaguanine  (intracellular)
   Genes: Sca_0358

21. 2-amino-4-hydroxy-6-(erythro-1,2,3-trihydroxypropyl) dihydropteridine triphosphate lyase, EC 4.2.3.12
   H(+) + triphosphate(4-) + 6-pyruvoyl-5,6,7,8-tetrahydropterin <-> H(+) + 7,8-dihydroneopterin 3'-triphosphate(4-)  (intracellular)
   Genes: Sca_0359

22. 7,8-dihydroneopterin 3'-triphosphate acetaldehyde-lyase (6-carboxy-5,6,7,8-tetrahydropterin and triphosphate-forming), EC 4.1.2.50
   H(+) + H2O + 7,8-dihydroneopterin 3'-triphosphate(4-) <-> 2 H(+) + 6-carboxy-5,6,7,8-tetrahydropterin + triphosphate(4-) + acetaldehyde  (intracellular)
   Genes: Sca_0359

Subsystem: Folate biosynthesis